# Protein homeostasis > ubiquitin-proteasome system > membrane-associated protein degradation > CDC48-NPL4-UFD1 chaperone complex

Organism: Oryza sativa Japonica Group
Source: MapMan bin assignment (MapMan store resource 541)

Protein homeostasis > ubiquitin-proteasome system > membrane-associated protein degradation > CDC48-NPL4-UFD1 chaperone complex > platform ATPase component CDC48 (6):
LOC4348731, LOC4331645, LOC4345563, LOC_Os05g31220, LOC4336296, LOC4339880

Protein homeostasis > ubiquitin-proteasome system > membrane-associated protein degradation > CDC48-NPL4-UFD1 chaperone complex > component UFD1 (4):
LOC107275260, LOC107276927, LOC4328514, LOC4336742

Protein homeostasis > ubiquitin-proteasome system > membrane-associated protein degradation > CDC48-NPL4-UFD1 chaperone complex > component NPL4 (1):
LOC4325451

Identifier: 19.2.4.1
Parent bin: Protein homeostasis > ubiquitin-proteasome system > membrane-associated protein degradation
Child terms with annotated genes: Protein homeostasis > ubiquitin-proteasome system > membrane-associated protein degradation > CDC48-NPL4-UFD1 chaperone complex > platform ATPase component CDC48 (6); Protein homeostasis > ubiquitin-proteasome system > membrane-associated protein degradation > CDC48-NPL4-UFD1 chaperone complex > component UFD1 (4); Protein homeostasis > ubiquitin-proteasome system > membrane-associated protein degradation > CDC48-NPL4-UFD1 chaperone complex > component NPL4 (1)
